EMBL GEMs Desulfonatronovibrio hydrogenovorans DSM 9292: Methylglyoxal Metabolism
Organism: Desulfonatronovibrio hydrogenovorans DSM 9292
3 reactions and 2 genes.
The model file names no subsystems; reactions are grouped by the subsystem or pathway that their identifiers have in BiGG, VMH, KEGG or MetaCyc, so a group may be only a fragment of its pathway.

1. Hydroxyacylglutathione hydrolase, EC 3.1.2.6
   H2O + (R)-S-Lactoylglutathione -> Reduced glutathione + H+ + D-Lactate  (cytosol)
   Genes: WP_028574312.1

2. Methylglyoxal synthase, EC 4.2.3.3
   Dihydroxyacetone phosphate -> Methylglyoxal + Phosphate  (cytosol)
   Genes: none (spontaneous)

3. Aldose reductase (methylglyoxal), EC 1.1.1.-
   H+ + Methylglyoxal + NADPH -> Acetol + NADP+  (cytosol)
   Genes: WP_035244779.1

Genes: WP_035244779.1, WP_028574312.1